A KEGG organism pathway
Organism: Acetobacter ascendens (Prokaryotes > Bacteria > Alphaproteobacteria > Acetobacter)
Derived from the reference map by orthology, which does not show that the pathway is active here.

[Reaction sequence 1 (genes listed for only part of it)]
1. D-Erythrose 4-phosphate <=> 4-Phospho-D-erythronate. Reaction R01825. No gene is listed for this step.
2. 4-Phospho-D-erythronate <=> 2-Oxo-3-hydroxy-4-phosphobutanoate. Reaction R04210. No gene is listed for this step.
3. 2-Oxo-3-hydroxy-4-phosphobutanoate <=> O-Phospho-4-hydroxy-L-threonine. O-Phospho-4-hydroxy-L-threonine + 2-Oxoglutarate <=> 2-Oxo-3-hydroxy-4-phosphobutanoate + L-Glutamate (R05085, EC 2.6.1.52). Catalysed by phosphoserine aminotransferase: A4S02_12315.
4. O-Phospho-4-hydroxy-L-threonine => 2-Amino-3-oxo-4-phosphonooxybutyrate. O-Phospho-4-hydroxy-L-threonine + NAD+ <=> 2-Amino-3-oxo-4-phosphonooxybutyrate + NADH + H+ (R05681, EC 1.1.1.262). Catalysed by 4-hydroxythreonine-4-phosphate dehydrogenase: A4S02_09225.
5. 2-Amino-3-oxo-4-phosphonooxybutyrate => 3-Amino-2-oxopropyl phosphate. 2-Amino-3-oxo-4-phosphonooxybutyrate <=> 3-Amino-2-oxopropyl phosphate + CO2 (R07406, EC 1.1.1.262). Catalysed by 4-hydroxythreonine-4-phosphate dehydrogenase: A4S02_09225.
6. 3-Amino-2-oxopropyl phosphate => Pyridoxine phosphate. 3-Amino-2-oxopropyl phosphate + 1-Deoxy-D-xylulose 5-phosphate <=> Pyridoxine phosphate + Orthophosphate + 2 H2O (R05838, EC 2.6.99.2). Catalysed by pyridoxine 5-phosphate synthase: A4S02_09230.
7. Pyridoxine phosphate => Pyridoxal phosphate. Pyridoxine phosphate + Oxygen <=> Hydrogen peroxide + Pyridoxal phosphate (R00278, EC 1.4.3.5). Catalysed by pyridoxamine 5'-phosphate oxidase: A4S02_03710.

[Further reactions]
* O-Phospho-4-hydroxy-L-threonine => 4-Hydroxy-L-threonine. O-Phospho-4-hydroxy-L-threonine + H2O <=> 4-Hydroxy-L-threonine + Orthophosphate (R05086, EC 4.2.3.1). Catalysed by threonine synthase: A4S02_06595.
* Pyridoxine <=> Pyridoxal. Pyridoxine + Oxygen <=> Pyridoxal + Hydrogen peroxide (R01711, EC 1.4.3.5). Catalysed by pyridoxamine 5'-phosphate oxidase: A4S02_03710.
* Pyridoxamine phosphate => Pyridoxal phosphate. Pyridoxamine phosphate + H2O + Oxygen <=> Pyridoxal phosphate + Ammonia + Hydrogen peroxide (R00277, EC 1.4.3.5). Catalysed by pyridoxamine 5'-phosphate oxidase: A4S02_03710.
* Pyridoxamine <=> Pyridoxal. Pyridoxamine + H2O + Oxygen <=> Pyridoxal + Ammonia + Hydrogen peroxide (R01710, EC 1.4.3.5). Catalysed by pyridoxamine 5'-phosphate oxidase: A4S02_03710.

Name of this pathway: Vitamin B6 metabolism - Acetobacter ascendens
KEGG pathway aasc00750
Class: Metabolism > Metabolism of cofactors and vitamins
